Fluorobenzoate degradation - Sandaracinobacteroides saxicola
KEGG pathway sand00364
Organism: Sandaracinobacteroides saxicola (Prokaryotes > Bacteria > Alphaproteobacteria > Sandaracinobacteroides)
Genes are placed on KEGG's reference pathway by orthology. The organism may not use every step.
Class: Metabolism > Xenobiotics biodegradation and metabolism

Reactions:
- 5-Fluoromuconolactone => 2-Maleylacetate. 5-Fluoromuconolactone + H2O <=> 2-Maleylacetate + Hydrofluoric acid (R08120, EC 3.1.1.45). Catalysed by carboxymethylenebutenolidase: H3309_06315.
- 4-Fluoromuconolactone => 2-Maleylacetate. 4-Fluoromuconolactone + H2O <=> 2-Maleylacetate + Hydrofluoric acid (R08121, EC 3.1.1.45). Catalysed by carboxymethylenebutenolidase: H3309_06315.
